Levilactobacillus suantsaii CBA3634

Carbohydrate-active enzymes of this genome, by CAZy family (locus or protein name [GenBank protein]).
Taxonomy ID: 2292255
Lineage: cellular organisms; Bacteria; Bacillati; Bacillota; Bacilli; Lactobacillales; Lactobacillaceae; Levilactobacillus
Glycoside Hydrolases (GH) in 38 proteins; GlycosylTransferases (GT) in 21 proteins; Polysaccharide Lyases (PL) in 1 proteins; Carbohydrate Esterases (CE) in 2 proteins; Carbohydrate-Binding Modules (CBM) in 6 proteins

GH2 (3): H3M12_06150 (UidA) [QMU07091.1]; H3M12_04270 [QMU08874.1]; H3M12_00950 (UidA) [QMU08280.1]
GH3 (2): H3M12_01170 [QMU08319.1]; H3M12_00735 [QMU08242.1]
GH8 (1): H3M12_00815 [QMU08254.1]
GH13 (1): H3M12_07765 [QMU07368.1]
GH20 (1): H3M12_04090 [QMU08845.1]
GH25 (5): H3M12_00810 [QMU08253.1]; H3M12_07255 [QMU07289.1]; H3M12_02495 [QMU08562.1]; H3M12_12260 [QMU09323.1]; H3M12_04690 [QMU08948.1]
GH27 (1): H3M12_01045 [QMU08297.1]
GH31 (5): H3M12_06840 [QMU07212.1]; H3M12_11970 [QMU09266.1]; H3M12_00995 (YicI) [QMU08287.1]; H3M12_11815 [QMU08089.1]; H3M12_02125 [QMU08493.1]
GH36 (1): H3M12_05220 [QMU09041.1]
GH43 (1): H3M12_11600 [QMU08049.1]
GH51 (3): H3M12_11610 [QMU08051.1]; H3M12_11590 [QMU08047.1]; H3M12_11650 [QMU08059.1]
GH59 (1): H3M12_00940 [QMU08278.1]
GH65 (3): H3M12_07640 [QMU07345.1]; H3M12_03260 [QMU08695.1]; H3M12_04950 [QMU08995.1]
GH73 (2): H3M12_00110 [QMU08130.1]; H3M12_06655 [QMU07182.1]
GH78 (2): H3M12_07085 [QMU07256.1]; H3M12_10090 [QMU07803.1]
GH115 (1): H3M12_04495 [QMU08911.1]
GH126 (1): H3M12_06175 [QMU09191.1]
GH127 (1): H3M12_03135 [QMU08673.1]
GH154 (1): H3M12_00955 [QMU09144.1]
GHnc (1): H3M12_12225 [QMU09316.1]
GT1 (2): H3M12_12030 (fragment) [QMU09272.1]; H3M12_12035 (fragment) [QMU09273.1]
GT2 (6): H3M12_03675 [QMU08770.1]; H3M12_12010 [QMU09269.1]; H3M12_05180 [QMU09036.1]; H3M12_07300 [QMU07297.1]; H3M12_06190 [QMU07098.1]; H3M12_12020 [QMU09271.1]
GT4 (5): H3M12_07965 [QMU07404.1]; H3M12_07435 [QMU07322.1]; H3M12_02280 [QMU08524.1]; H3M12_07970 [QMU07405.1]; H3M12_07440 [QMU07323.1]
GT8 (1): H3M12_06740 [QMU07197.1]
GT26 (1): H3M12_05900 [QMU07046.1]
GT28 (1): H3M12_08070 (MurG) [QMU07424.1]
GT51 (2): H3M12_07835 [QMU07380.1]; H3M12_09585 [QMU07706.1]
GT113 (1): H3M12_02245 [QMU08517.1]
GT119 (2): H3M12_08290 [QMU07465.1]; H3M12_10965 [QMU07939.1]
PL27 (1): H3M12_01550 [QMU08389.1]
CE4 (1): H3M12_05170 [QMU09034.1]
CE9 (1): H3M12_05890 (NagA) [QMU07044.1]
CBM50 (4): H3M12_02185 [QMU08505.1]; H3M12_06735 [QMU07196.1]; H3M12_02200 [QMU08508.1]; H3M12_09005 [QMU07599.1]
CBM50+CBM50 (1): H3M12_08215 [QMU07451.1]
CBM50+GHnc (1): H3M12_00920 [QMU08274.1]